Coenzyme metabolism > iron-sulfur cluster assembly machinery > cytosolic CIA system
Zea mays, MapMan bin assignment (MapMan store resource 537)

Identifier: 7.11.3
Parent bin: Coenzyme metabolism > iron-sulfur cluster assembly machinery
Child terms with annotated genes: Coenzyme metabolism > iron-sulfur cluster assembly machinery > cytosolic CIA system > assembly phase (10); Coenzyme metabolism > iron-sulfur cluster assembly machinery > cytosolic CIA system > transfer phase (11)

Coenzyme metabolism > iron-sulfur cluster assembly machinery > cytosolic CIA system > assembly phase (10):
- LOC100283061 (uncharacterized LOC100283061)
- LOC100272720 (Monothiol glutaredoxin-S17)
- LOC103645768 (anamorsin homolog)
- LOC103649242 (monothiol glutaredoxin-S11)
- LOC100283390 (Grx_S17 - glutaredoxin subgroup II)
- LOC100282965 (nucleotide-binding protein 1)
- Zm00001d006222
- Zm00001d011577
- LOC100282070 (bolA-like protein)
- Zm00001d016478

Coenzyme metabolism > iron-sulfur cluster assembly machinery > cytosolic CIA system > transfer phase (11):
- LOC103644006 (protein NAR1)
- Zm00001d034660
- LOC103625884 (protein NAR1)
- LOC103633121 (ADP-ribosylation factor GTPase-activating protein AGD3)
- LOC100277042 (uncharacterized LOC100277042)
- LOC100272631 (Protein AE7-like 1)
- LOC100217039 (uncharacterized LOC100217039)
- Zm00001d015038
- Zm00001d006392
- LOC103632169 (protein CIA1)
- LOC100272296 (uncharacterized LOC100272296)
